L-cysteine biosynthesis in Saccharomonospora viridis DSM 43017

Class: Amino-acid biosynthesis. Proteins placed by automatic annotation (unreviewed entries).

Sub-pathway: L-cysteine from L-homocysteine and L-serine
Step 1 of 2: cystathionine beta-synthase (EC 4.2.1.22). Genes: Svir_31890 (C7MYS3)
  L-homocysteine + L-serine = L,L-cystathionine + H2O [RHEA:10112]
